5-phospho-alpha-D-ribose 1-diphosphate biosynthesis in Tolumonas osonensis

Class: Metabolic intermediate biosynthesis. Proteins placed by automatic annotation (unreviewed entries).

Sub-pathway: 5-phospho-alpha-D-ribose 1-diphosphate from D-ribose 5-phosphate (route I)
Step 1 of 1: ribose-phosphate diphosphokinase (EC 2.7.6.1). Genes: prs (HNR75_000016, A0A841GFW6)
  D-ribose 5-phosphate + ATP = 5-phospho-alpha-D-ribose 1-diphosphate + AMP + H(+) [RHEA:15609]

Not placed at a step:
Member: phosphopentomutase (EC 5.4.2.7). Genes: deoB (HNR75_001073, A0A841GJ10)
  alpha-D-ribose 1-phosphate = D-ribose 5-phosphate [RHEA:18793]
  2-deoxy-alpha-D-ribose 1-phosphate = 2-deoxy-D-ribose 5-phosphate [RHEA:27658]
